Protein glycosylation in Tursiops truncatus

Class: Protein modification. Proteins placed by automatic annotation (unreviewed entries).

Member: alpha-1,3-mannosyl-glycoprotein 2-beta-N-acetylglucosaminyltransferase (EC 2.4.1.101). Genes: MGAT1 (A0A6J3R6T7)
  N(4)-(alpha-D-Man-(1->3)-[alpha-D-Man-(1->3)-[alpha-D-Man-(1->6)]-alpha-D-Man-(1->6)]-beta-D-Man-(1->4)-beta-D-GlcNAc-(1->4)-beta-D-GlcNAc)-L-asparaginyl-[protein] (N-glucan mannose isomer 5A1,2) + UDP-N-acetyl-alpha-D-glucosamine = N(4)-{beta-D-GlcNAc-(1->2)-alpha-D-Man-(1->3)-[alpha-D-Man-(1->3)-[alpha-D-Man-(1->6)]-alpha-D-Man-(1->6)]-beta-D-Man-(1->4)-beta-D-GlcNAc-(1->4)-beta-D-GlcNAc}-L-asparaginyl-[protein] + UDP + H(+) [RHEA:11456]
Member: alpha-1,6-mannosyl-glycoprotein 2-beta-N-acetylglucosaminyltransferase (EC 2.4.1.143). Genes: MGAT2 (A0A2U3VAP6)
  an N(4)-{beta-D-GlcNAc-(1->2)-alpha-D-Man-(1->3)-[alpha-D-Man-(1->6)]-beta-D-Man-(1->4)-beta-D-GlcNAc-(1->4)-beta-D-GlcNAc}-L-asparaginyl-[protein] + UDP-N-acetyl-alpha-D-glucosamine = N(4)-{beta-D-GlcNAc-(1->2)-alpha-D-Man-(1->3)-[beta-D-GlcNAc-(1->2)-alpha-D-Man-(1->6)]-beta-D-Man-(1->4)-beta-D-GlcNAc-(1->4)-beta-D-GlcNAc}-L-asparaginyl-[protein] + UDP + H(+) [RHEA:12941]
Member: glycoprotein 6-alpha-L-fucosyltransferase (EC 2.4.1.68). Genes: FUT8 (A0A2U4AAJ5)
  N(4)-{beta-D-GlcNAc-(1->2)-alpha-D-Man-(1->3)-[beta-D-GlcNAc-(1->2)-alpha-D-Man-(1->6)]-beta-D-Man-(1->4)-beta-D-GlcNAc-(1->4)-beta-D-GlcNAc}-L-asparaginyl-[protein] + GDP-beta-L-fucose = an N(4)-{beta-D-GlcNAc-(1->2)-alpha-D-Man-(1->3)-[beta-D-GlcNAc-(1->2)-alpha-D-Man-(1->6)]-beta-D-Man-(1->4)-beta-D-GlcNAc-(1->4)-[alpha-L-Fuc-(1->6)]-beta-D-GlcNAc}-L-asparaginyl-[protein] + GDP + H(+) [RHEA:12985]
Member: UDP-N-acetylglucosamine--dolichyl-phosphate N-acetylglucosaminephosphotransferase (EC 2.7.8.15). Genes: DPAGT1 (A0A2U3V035)
  a di-trans,poly-cis-dolichyl phosphate + UDP-N-acetyl-alpha-D-glucosamine = an N-acetyl-alpha-D-glucosaminyl-diphospho-di-trans,poly-cis-dolichol + UMP [RHEA:13289]
Member: dolichyldiphosphatase (EC 3.6.1.43). Genes: DOLPP1 (A0A2U4CHB1)
  a di-trans,poly-cis-dolichyl diphosphate + H2O = a di-trans,poly-cis-dolichyl phosphate + phosphate + H(+) [RHEA:14385]
Member: xylosylprotein 4-beta-galactosyltransferase (EC 2.4.1.133). Genes: B4GALT7 (A0A2U3V0V7)
  3-O-(beta-D-xylosyl)-L-seryl-[protein] + UDP-alpha-D-galactose = 3-O-(beta-D-galactosyl-(1->4)-beta-D-xylosyl)-L-seryl-[protein] + UDP + H(+) [RHEA:15297]
Member: N-acetylgalactosaminide beta-1,3-galactosyltransferase (EC 2.4.1.122). Genes: C1GALT1 (A0A2U4ARA9)
  an N-acetyl-alpha-D-galactosaminyl derivative + UDP-alpha-D-galactose = a beta-D-galactosyl-(1->3)-N-acetyl-alpha-D-galactosaminyl derivative + UDP + H(+) [RHEA:15621]
  a 3-O-[N-acetyl-alpha-D-galactosaminyl]-L-threonyl-[protein] + UDP-alpha-D-galactose = a 3-O-[beta-D-galactosyl-(1->3)-N-acetyl-alpha-D-galactosaminyl]-L-threonyl-[protein] + UDP + H(+) [RHEA:56196]
  a 3-O-[N-acetyl-alpha-D-galactosaminyl]-L-seryl-[protein] + UDP-alpha-D-galactose = a 3-O-[beta-D-galactosyl-(1->3)-N-acetyl-alpha-D-galactosaminyl]-L-seryl-[protein] + UDP + H(+) [RHEA:56200]
Member: N-acetylgalactosaminide beta-1,3-galactosyltransferase (EC 2.4.1.122). Genes: C1GALT1 (A0A2U4AQX5)
  an N-acetyl-alpha-D-galactosaminyl derivative + UDP-alpha-D-galactose = a beta-D-galactosyl-(1->3)-N-acetyl-alpha-D-galactosaminyl derivative + UDP + H(+) [RHEA:15621]
  a 3-O-[N-acetyl-alpha-D-galactosaminyl]-L-seryl-[protein] + UDP-alpha-D-galactose = a 3-O-[beta-D-galactosyl-(1->3)-N-acetyl-alpha-D-galactosaminyl]-L-seryl-[protein] + UDP + H(+) [RHEA:56200]
  a 3-O-[N-acetyl-alpha-D-galactosaminyl]-L-threonyl-[protein] + UDP-alpha-D-galactose = a 3-O-[beta-D-galactosyl-(1->3)-N-acetyl-alpha-D-galactosaminyl]-L-threonyl-[protein] + UDP + H(+) [RHEA:56196]
Member: alpha-1,6-mannosyl-glycoprotein 6-beta-N-acetylglucosaminyltransferase (EC 2.4.1.155). Genes: MGAT5 (A0A2U4AJC2), MGAT5B (A0A6J3QM42)
  N(4)-{beta-D-GlcNAc-(1->2)-[beta-D-GlcNAc-(1->4)]-alpha-D-Man-(1->3)-[beta-D-GlcNAc-(1->2)-alpha-D-Man-(1->6)]-beta-D-Man-(1->4)-beta-D-GlcNAc-(1->4)-beta-D-GlcNAc}-L-asparaginyl-[protein] + UDP-N-acetyl-alpha-D-glucosamine = N(4)-{beta-D-GlcNAc-(1->2)-[beta-D-GlcNAc-(1->4)]-alpha-D-Man-(1->3)-[beta-D-GlcNAc-(1->2)-[beta-D-GlcNAc-(1->6)]-alpha-D-Man-(1->6)]-beta-D-Man-(1->4)-beta-D-GlcNAc-(1->4)-beta-D-GlcNAc}-L-asparaginyl-[protein] + UDP + H(+) [RHEA:16921]
Member: dolichyl-phosphate-mannose--protein mannosyltransferase (EC 2.4.1.109). Genes: POMT2 (A0A6J3QW09), POMT1 (A0A6J3RJD4)
  a di-trans,poly-cis-dolichyl beta-D-mannosyl phosphate + L-seryl-[protein] = 3-O-(alpha-D-mannosyl)-L-seryl-[protein] + a di-trans,poly-cis-dolichyl phosphate + H(+) [RHEA:17377]
  a di-trans,poly-cis-dolichyl beta-D-mannosyl phosphate + L-threonyl-[protein] = 3-O-(alpha-D-mannosyl)-L-threonyl-[protein] + a di-trans,poly-cis-dolichyl phosphate + H(+) [RHEA:53396]
Member: N-acetyllactosamine synthase (EC 2.4.1.90); beta-N-acetylglucosaminylglycopeptide beta-1,4-galactosyltransferase (EC 2.4.1.38). Genes: B4GALT1 (A0A2U4BBB8)
  N-acetyl-D-glucosamine + UDP-alpha-D-galactose = beta-D-galactosyl-(1->4)-N-acetyl-D-glucosamine + UDP + H(+) [RHEA:17745]
  an N-acetyl-beta-D-glucosaminyl derivative + UDP-alpha-D-galactose = a beta-D-galactosyl-(1->4)-N-acetyl-beta-D-glucosaminyl derivative + UDP + H(+) [RHEA:22932]
  a neolactoside IV(3)-beta-GlcNAc-nLc4Cer + UDP-alpha-D-galactose = a neolactoside nLc6Cer + UDP + H(+) [RHEA:62548]
  a beta-D-glucosylceramide + UDP-alpha-D-galactose = a beta-D-galactosyl-(1->4)-beta-D-glucosyl-(1<->1)-ceramide + UDP + H(+) [RHEA:62552]
Member: N-acetyllactosamine synthase (EC 2.4.1.90); beta-N-acetylglucosaminylglycopeptide beta-1,4-galactosyltransferase (EC 2.4.1.38). Genes: B4GALT4 (A0A2U4ACL1), B4GALT2 (A0A2U4BJU2)
  N-acetyl-D-glucosamine + UDP-alpha-D-galactose = beta-D-galactosyl-(1->4)-N-acetyl-D-glucosamine + UDP + H(+) [RHEA:17745]
  an N-acetyl-beta-D-glucosaminyl derivative + UDP-alpha-D-galactose = a beta-D-galactosyl-(1->4)-N-acetyl-beta-D-glucosaminyl derivative + UDP + H(+) [RHEA:22932]
  a beta-D-glucosylceramide + UDP-alpha-D-galactose = a beta-D-galactosyl-(1->4)-beta-D-glucosyl-(1<->1)-ceramide + UDP + H(+) [RHEA:62552]
  a neolactoside IV(3)-beta-GlcNAc-nLc4Cer + UDP-alpha-D-galactose = a neolactoside nLc6Cer + UDP + H(+) [RHEA:62548]
Member: N-acetyllactosamine synthase (EC 2.4.1.90); neolactotriaosylceramide beta-1,4-galactosyltransferase (EC 2.4.1.275); beta-N-acetylglucosaminylglycopeptide beta-1,4-galactosyltransferase (EC 2.4.1.38). Genes: B4GALT3 (A0A6J3RE16)
  N-acetyl-D-glucosamine + UDP-alpha-D-galactose = beta-D-galactosyl-(1->4)-N-acetyl-D-glucosamine + UDP + H(+) [RHEA:17745]
  a beta-D-GlcNAc-(1->3)-beta-D-Gal-(1->4)-beta-D-Glc-(1<->1)-Cer(d18:1(4E)) + UDP-alpha-D-galactose = a neolactoside nLc4Cer(d18:1(4E)) + UDP + H(+) [RHEA:31499]
  an N-acetyl-beta-D-glucosaminyl derivative + UDP-alpha-D-galactose = a beta-D-galactosyl-(1->4)-N-acetyl-beta-D-glucosaminyl derivative + UDP + H(+) [RHEA:22932]
  a beta-D-glucosylceramide + UDP-alpha-D-galactose = a beta-D-galactosyl-(1->4)-beta-D-glucosyl-(1<->1)-ceramide + UDP + H(+) [RHEA:62552]
  a neolactoside IV(3)-beta-GlcNAc-nLc4Cer + UDP-alpha-D-galactose = a neolactoside nLc6Cer + UDP + H(+) [RHEA:62548]
Member: N-acetylglucosaminyl-proteoglycan 4-beta-glucuronosyltransferase (EC 2.4.1.225). Genes: EXT1 (A0A2U4B3K2)
  3-O-{alpha-D-GlcNAc-[(1->4)-beta-D-GlcA-(1->4)-alpha-D-GlcNAc](n)-(1->4)-beta-D-GlcA-(1->3)-beta-D-Gal-(1->3)-beta-D-Gal-(1->4)-beta-D-Xyl}-L-seryl-[protein] + UDP-alpha-D-glucuronate = 3-O-{[(1->4)-beta-D-GlcA-(1->4)-alpha-D-GlcNAc](n+1)-(1->4)-beta-D-GlcA-(1->3)-beta-D-Gal-(1->3)-beta-D-Gal-(1->4)-beta-D-Xyl}-L-seryl-[protein] + UDP + H(+) [RHEA:20908]
Member: dolichyl-phosphate beta-D-mannosyltransferase (EC 2.4.1.83). Genes: DPM1 (A0A2U3V612)
  a di-trans,poly-cis-dolichyl phosphate + GDP-alpha-D-mannose = a di-trans,poly-cis-dolichyl beta-D-mannosyl phosphate + GDP [RHEA:21184]
Member: dolichyl-diphosphooligosaccharide--protein glycotransferase (EC 2.4.99.18). Genes: STT3B (A0A2U3V2Y6), STT3A (A0A2U4BVK6)
  a di-trans,poly-cis-dolichyl diphosphooligosaccharide + L-asparaginyl-[protein] = N(4)-(oligosaccharide-(1->4)-N-acetyl-beta-D-glucosaminyl-(1->4)-N-acetyl-beta-D-glucosaminyl)-L-asparaginyl-[protein] + a di-trans,poly-cis-dolichyl diphosphate + H(+) [RHEA:22980]
Member: galactosylgalactosylxylosylprotein 3-beta-glucuronosyltransferase (EC 2.4.1.135). Genes: B3GAT1 (A0A2U3UZ98), B3GAT3 (A0A6J3RQV2), B3GAT2 (A0A6J3S9Y9)
  3-O-(beta-D-galactosyl-(1->3)-beta-D-galactosyl-(1->4)-beta-D-xylosyl)-L-seryl-[protein] + UDP-alpha-D-glucuronate = 3-O-(beta-D-GlcA-(1->3)-beta-D-Gal-(1->3)-beta-D-Gal-(1->4)-beta-D-Xyl)-L-seryl-[protein] + UDP + H(+) [RHEA:24168]
Member: GDP-Man:Man2GlcNAc2-PP-dolichol alpha-1,6-mannosyltransferase (EC 2.4.1.257); GDP-Man:Man1GlcNAc2-PP-dolichol alpha-1,3-mannosyltransferase (EC 2.4.1.132). Genes: ALG2 (A0A2U3V7F3)
  an alpha-D-Man-(1->3)-beta-D-Man-(1->4)-beta-D-GlcNAc-(1->4)-alpha-D-GlcNAc-diphospho-di-trans,poly-cis-dolichol + GDP-alpha-D-mannose = an alpha-D-Man-(1->3)-[alpha-D-Man-(1->6)]-beta-D-Man-(1->4)-beta-D-GlcNAc-(1->4)-alpha-D-GlcNAc-diphospho-di-trans,poly-cis-dolichol + GDP + H(+) [RHEA:29519]
  a beta-D-Man-(1->4)-beta-D-GlcNAc-(1->4)-alpha-D-GlcNAc-diphospho-di-trans,poly-cis-dolichol + GDP-alpha-D-mannose = an alpha-D-Man-(1->3)-beta-D-Man-(1->4)-beta-D-GlcNAc-(1->4)-alpha-D-GlcNAc-diphospho-di-trans,poly-cis-dolichol + GDP + H(+) [RHEA:29515]
  a beta-D-Man-(1->4)-beta-D-GlcNAc-(1->4)-alpha-D-GlcNAc-diphospho-di-trans,poly-cis-dolichol + GDP-alpha-D-mannose = an alpha-D-Man-(1->6)-beta-D-Man-(1->4)-beta-D-GlcNAc-(1->4)-alpha-D-GlcNAc-diphospho-di-trans,poly-cis-dolichol + GDP + H(+) [RHEA:79023]
  an alpha-D-Man-(1->6)-beta-D-Man-(1->4)-beta-D-GlcNAc-(1->4)-alpha-D-GlcNAc-diphospho-di-trans,poly-cis-dolichol + GDP-alpha-D-mannose = an alpha-D-Man-(1->3)-[alpha-D-Man-(1->6)]-beta-D-Man-(1->4)-beta-D-GlcNAc-(1->4)-alpha-D-GlcNAc-diphospho-di-trans,poly-cis-dolichol + GDP + H(+) [RHEA:79027]
Member: GDP-Man:Man3GlcNAc2-PP-dolichol alpha-1,2-mannosyltransferase (EC 2.4.1.131). Genes: ALG11 (A0A2U3V5S4)
  an alpha-D-Man-(1->3)-[alpha-D-Man-(1->6)]-beta-D-Man-(1->4)-beta-D-GlcNAc-(1->4)-alpha-D-GlcNAc-diphospho-di-trans,poly-cis-dolichol + 2 GDP-alpha-D-mannose = an alpha-D-Man-(1->2)-alpha-D-Man-(1->2)-alpha-D-Man-(1->3)-[alpha-D-Man-(1->6)]-beta-D-Man-(1->4)-beta-D-GlcNAc-(1->4)-alpha-D-GlcNAc-diphospho-di-trans,poly-cis-dolichol + 2 GDP + 2 H(+) [RHEA:29523]
Member: dolichyl-P-Man:Man7GlcNAc2-PP-dolichol alpha-1,6-mannosyltransferase (EC 2.4.1.260). Genes: ALG12 (A0A2U4B636)
  an alpha-D-Man-(1->2)-alpha-D-Man-(1->2)-alpha-D-Man-(1->3)-[alpha-D-Man-(1->2)-alpha-D-Man-(1->3)-alpha-D-Man-(1->6)]-beta-D-Man-(1->4)-beta-D-GlcNAc-(1->4)-alpha-D-GlcNAc-diphospho-di-trans,poly-cis-dolichol + a di-trans,poly-cis-dolichyl beta-D-mannosyl phosphate = an alpha-D-Man-(1->2)-alpha-D-Man-(1->2)-alpha-D-Man-(1->3)-[alpha-D-Man-(1->2)-alpha-D-Man-(1->3)-[alpha-D-Man-(1->6)]-alpha-D-Man-(1->6)]-beta-D-Man-(1->4)-beta-D-GlcNAc-(1->4)-alpha-D-GlcNAc-diphospho-di-trans,poly-cis-dolichol + a di-trans,poly-cis-dolichyl phosphate + H(+) [RHEA:29535]
Member: dolichyl-P-Glc:Man9GlcNAc2-PP-dolichol alpha-1,3-glucosyltransferase (EC 2.4.1.267). Genes: ALG6 (A0A2U4A2J9)
  an alpha-D-Man-(1->2)-alpha-D-Man-(1->2)-alpha-D-Man-(1->3)-[alpha-D-Man-(1->2)-alpha-D-Man-(1->3)-[alpha-D-Man-(1->2)-alpha-D-Man-(1->6)]-alpha-D-Man-(1->6)]-beta-D-Man-(1->4)-beta-D-GlcNAc-(1->4)-alpha-D-GlcNAc-diphospho-di-trans,poly-cis-dolichol + a di-trans,poly-cis-dolichyl beta-D-glucosyl phosphate = an alpha-D-Glc-(1->3)-alpha-D-Man-(1->2)-alpha-D-Man-(1->2)-alpha-D-Man-(1->3)-[alpha-D-Man-(1->2)-alpha-D-Man-(1->3)-[alpha-D-Man-(1->2)-alpha-D-Man-(1->6)]-alpha-D-Man-(1->6)]-beta-D-Man-(1->4)-beta-D-GlcNAc-(1->4)-alpha-D-GlcNAc-diphospho-di-trans,poly-cis-dolichol + a di-trans,poly-cis-dolichyl phosphate + H(+) [RHEA:30635]
Member: glucosylceramide beta-1,4-galactosyltransferase (EC 2.4.1.274). Genes: B4GALT6 (A0A2U3V0L0), B4GALT5 (A0A2U4C1W6)
  a beta-D-glucosyl-(1<->1')-N-acylsphing-4-enine + UDP-alpha-D-galactose = a beta-D-Gal-(1->4)-beta-D-Glc-(1<->1)-Cer(d18:1(4E)) + UDP + H(+) [RHEA:31495]
Member: protein O-mannose beta-1,4-N-acetylglucosaminyltransferase (EC 2.4.1.312). Genes: POMGNT2 (A0A6J3S131)
  3-O-(alpha-D-mannosyl)-L-threonyl-[protein] + UDP-N-acetyl-alpha-D-glucosamine = 3-O-(N-acetyl-beta-D-glucosaminyl-(1->4)-alpha-D-mannosyl)-L-threonyl-[protein] + UDP + H(+) [RHEA:37663]
Member. Genes: B4GAT1 (A0A2U4BIZ4)
  3-O-[beta-D-Xyl-(1->4)-Rib-ol-P-Rib-ol-P-3-beta-D-GalNAc-(1->3)-beta-D-GlcNAc-(1->4)-(O-6-P-alpha-D-Man)]-Thr-[protein] + UDP-alpha-D-glucuronate = 3-O-[beta-D-GlcA-(1->3)-beta-D-Xyl-(1->4)-Rib-ol-P-Rib-ol-P-3-beta-D-GalNAc-(1->3)-beta-D-GlcNAc-(1->4)-(O-6-P-alpha-D-Man)]-Thr-[protein] + UDP + H(+) [RHEA:46860]
Member. Genes: LOC117309189 (A0A6J3QHS9)
  a ganglioside GM1 + GDP-beta-L-fucose = a ganglioside Fuc-GM1 + GDP + H(+) [RHEA:48292]
Member: type 1 galactoside alpha-(1,2)-fucosyltransferase (EC 2.4.1.69); type 2 galactoside alpha-(1,2)-fucosyltransferase (EC 2.4.1.344). Genes: FUT1 (A0A6J3QCQ6)
  a ganglioside GM1 + GDP-beta-L-fucose = a ganglioside Fuc-GM1 + GDP + H(+) [RHEA:48292]
  a beta-D-Gal-(1->3)-beta-D-GlcNAc-(1->3)-beta-D-Gal-(1->4)-beta-D-Glc-(1<->1')-Cer(d18:1(4E)) + GDP-beta-L-fucose = alpha-L-fucosyl-(1->2)- beta-D-galactosyl-(1->3)-N-acetyl-beta-D-glucosaminyl-(1->3)-beta-D-galactosyl-(1->4)-beta-D-glucosyl-(1<->1')-N-acylsphing-4-enine + GDP + H(+) [RHEA:32175]
  a neolactoside nLc4Cer(d18:1(4E)) + GDP-beta-L-fucose = a neolactoside IV(2)-alpha-Fuc-nLc4Cer(d18:1(4E)) + GDP + H(+) [RHEA:48304]
  a beta-D-galactosyl-(1->4)-N-acetyl-beta-D-glucosaminyl derivative + GDP-beta-L-fucose = an alpha-L-Fuc-(1->2)-beta-D-Gal-(1->4)-beta-D-GlcNAc derivative + GDP + H(+) [RHEA:50668]
  beta-D-galactosyl-(1->3)-N-acetyl-D-galactosamine + GDP-beta-L-fucose = alpha-L-fucosyl-(1->2)-beta-D-galactosyl-(1->3)-N-acetyl-D-galactosamine + GDP + H(+) [RHEA:62964]
  a ganglioside GA1 + GDP-beta-L-fucose = a ganglioside Fuc-GA1 + GDP + H(+) [RHEA:48320]
Member: type 2 galactoside alpha-(1,2)-fucosyltransferase (EC 2.4.1.344); type 1 galactoside alpha-(1,2)-fucosyltransferase (EC 2.4.1.69). Genes: LOC101323662 (A0A2U4APA2)
  a ganglioside GM1 + GDP-beta-L-fucose = a ganglioside Fuc-GM1 + GDP + H(+) [RHEA:48292]
  a beta-D-galactosyl-(1->4)-N-acetyl-beta-D-glucosaminyl derivative + GDP-beta-L-fucose = an alpha-L-Fuc-(1->2)-beta-D-Gal-(1->4)-beta-D-GlcNAc derivative + GDP + H(+) [RHEA:50668]
  a beta-D-Gal-(1->3)-beta-D-GlcNAc-(1->3)-beta-D-Gal-(1->4)-beta-D-Glc-(1<->1')-Cer(d18:1(4E)) + GDP-beta-L-fucose = alpha-L-fucosyl-(1->2)- beta-D-galactosyl-(1->3)-N-acetyl-beta-D-glucosaminyl-(1->3)-beta-D-galactosyl-(1->4)-beta-D-glucosyl-(1<->1')-N-acylsphing-4-enine + GDP + H(+) [RHEA:32175]
  beta-D-galactosyl-(1->3)-N-acetyl-D-galactosamine + GDP-beta-L-fucose = alpha-L-fucosyl-(1->2)-beta-D-galactosyl-(1->3)-N-acetyl-D-galactosamine + GDP + H(+) [RHEA:62964]
  a neolactoside nLc4Cer(d18:1(4E)) + GDP-beta-L-fucose = a neolactoside IV(2)-alpha-Fuc-nLc4Cer(d18:1(4E)) + GDP + H(+) [RHEA:48304]
  a ganglioside GA1 + GDP-beta-L-fucose = a ganglioside Fuc-GA1 + GDP + H(+) [RHEA:48320]
  Lc4Cer + GDP-beta-L-fucose = alpha-L-fucosyl-(1->2)-beta-D-galactosyl-(1->3)-N-acetyl-beta-D-glucosaminyl-(1->3)-beta-D-galactosyl-(1->4)-beta-D-glucosyl-(1<->1')-ceramide + GDP + H(+) [RHEA:48792]
  a neolactoside nLc4Cer + GDP-beta-L-fucose = a neolactoside IV(2)-alpha-Fuc-nLc4Cer + GDP + H(+) [RHEA:48800]
  a beta-D-galactosyl-(1->3)-N-acetyl-beta-D-glucosaminyl derivative + GDP-beta-L-fucose = an alpha-L-Fuc-(1->2)-beta-D-Gal-(1->3)-beta-D-GlcNAc derivative + GDP + H(+) [RHEA:50664]
  a globoside GalGb4Cer (d18:1(4E)) + GDP-beta-L-fucose = a globoside Globo-H (d18:1(4E)) + GDP + H(+) [RHEA:42044]
  a lactoside III(4)-a-Fuc-Lc4Cer + GDP-beta-L-fucose = a lactoside IV(2),III(4)-a-[Fuc]2-Lc4Cer + GDP + H(+) [RHEA:62616]
  a ganglioside GM1 (d18:1(4E)) + GDP-beta-L-fucose = a ganglioside Fuc-GM1 (d18:1(4E)) + GDP + H(+) [RHEA:42040]
  a ganglioside GD1b + GDP-beta-L-fucose = a ganglioside Fuc-GD1b + GDP + H(+) [RHEA:48324]
Member: polypeptide N-acetylgalactosaminyltransferase (EC 2.4.1.41). Genes: GALNT12 (A0A2U3UYQ8), GALNT4 (A0A2U3V737), GALNT3 (A0A2U4AC75), GALNT10 (A0A2U4AH85), GALNT11 (A0A2U4AY31), GALNT7 (A0A2U4B3V8), GALNT15 (A0A2U4B9T4), GALNT9 (A0A6J3PUW8), GALNT17 (A0A6J3PZX3), GALNT2 (A0A6J3Q6T2), GALNT16 (A0A6J3QXK1), GALNTL6 (A0A6J3RFR6), GALNT6 (A0A6J3S858)
  L-threonyl-[protein] + UDP-N-acetyl-alpha-D-galactosamine = a 3-O-[N-acetyl-alpha-D-galactosaminyl]-L-threonyl-[protein] + UDP + H(+) [RHEA:52424]
  L-seryl-[protein] + UDP-N-acetyl-alpha-D-galactosamine = a 3-O-[N-acetyl-alpha-D-galactosaminyl]-L-seryl-[protein] + UDP + H(+) [RHEA:23956]
Member: ditrans,polycis-polyprenyl diphosphate synthase [(2E,6E)-farnesyl diphosphate specific] (EC 2.5.1.87). Genes: NUS1 (A0A2U4AW51)
  n isopentenyl diphosphate + (2E,6E)-farnesyl diphosphate = a di-trans,poly-cis-polyprenyl diphosphate + n diphosphate [RHEA:53008]
Member: dolichyl-phosphate-mannose--protein mannosyltransferase (EC 2.4.1.109). Genes: POMT2 (A0A2U4A4D4), POMT1 (A0A6J3RJ38)
  a di-trans,poly-cis-dolichyl beta-D-mannosyl phosphate + L-threonyl-[protein] = 3-O-(alpha-D-mannosyl)-L-threonyl-[protein] + a di-trans,poly-cis-dolichyl phosphate + H(+) [RHEA:53396]
  a di-trans,poly-cis-dolichyl beta-D-mannosyl phosphate + L-seryl-[protein] = 3-O-(alpha-D-mannosyl)-L-seryl-[protein] + a di-trans,poly-cis-dolichyl phosphate + H(+) [RHEA:17377]
Member: D-ribitol-5-phosphate cytidylyltransferase (EC 2.7.7.40). Genes: CRPPA (A0A2U4ARW5)
  D-ribose 5-phosphate + CTP + H(+) = CDP-D-ribose + diphosphate [RHEA:53872]
  D-ribitol 5-phosphate + CTP + H(+) = CDP-L-ribitol + diphosphate [RHEA:12456]
  D-ribulose 5-phosphate + CTP + H(+) = CDP-D-ribulose + diphosphate [RHEA:53612]
Member. Genes: POMGNT1 (A0A6J3S8L6)
  3-O-(alpha-D-mannosyl)-L-threonyl-[protein] + UDP-N-acetyl-alpha-D-glucosamine = 3-O-(N-acetyl-beta-D-glucosaminyl-(1->2)-alpha-D-mannosyl)-L-threonyl-[protein] + UDP + H(+) [RHEA:54128]
Member. Genes: FUT7 (A0A2U4B7W3)
  an N-acetyl-alpha-neuraminyl-(2->3)-beta-D-galactosyl-(1->4)-N-acetyl-beta-D-glucosaminyl derivative + GDP-beta-L-fucose = an alpha-Neu5Ac-(2->3)-beta-D-Gal-(1->4)-[alpha-L-Fuc-(1->3)]-beta-D-GlcNAc derivative + GDP + H(+) [RHEA:56076]
Member: 4-galactosyl-N-acetylglucosaminide 3-alpha-L-fucosyltransferase (EC 2.4.1.152); 3-galactosyl-N-acetylglucosaminide 4-alpha-L-fucosyltransferase (EC 2.4.1.65). Genes: LOC101332327 (A0A2U4CBB9)
  an N-acetyl-alpha-neuraminyl-(2->3)-beta-D-galactosyl-(1->4)-N-acetyl-beta-D-glucosaminyl derivative + GDP-beta-L-fucose = an alpha-Neu5Ac-(2->3)-beta-D-Gal-(1->4)-[alpha-L-Fuc-(1->3)]-beta-D-GlcNAc derivative + GDP + H(+) [RHEA:56076]
  a beta-D-galactosyl-(1->4)-N-acetyl-beta-D-glucosaminyl derivative + GDP-beta-L-fucose = a beta-D-galactosyl-(1->4)-[alpha-L-fucosyl-(1->3)]-N-acetyl-beta-D-glucosaminyl derivative + GDP + H(+) [RHEA:14257]
  an alpha-Neu5Ac-(2->3)-beta-D-Gal-(1->4)-beta-D-GlcNAc-(1->3)-beta-D-Gal-(1->4)-[alpha-L-Fuc-(1->3)]-beta-D-GlcNAc derivative + GDP-beta-L-fucose = an alpha-Neu5Ac-(2->3)-beta-D-Gal-(1->4)-[alpha-L-Fuc-(1->3)]-beta-D-GlcNAc-(1->3)-beta-D-Gal-(1->4)-[alpha-L-Fuc-(1->3)]-beta-D-GlcNAc derivative + GDP + H(+) [RHEA:52864]
  beta-D-galactosyl-(1->4)-N-acetyl-D-glucosamine + GDP-beta-L-fucose = beta-D-galactosyl-(1->4)-[alpha-L-fucosyl-(1->3)]-N-acetyl-D-glucosamine + GDP + H(+) [RHEA:62824]
  a beta-D-galactosyl-(1->3)-N-acetyl-beta-D-glucosaminyl derivative + GDP-beta-L-fucose = a beta-D-galactosyl-(1->3)-[alpha-L-fucosyl-(1->4)]-N-acetyl-beta-D-glucosaminyl derivative + GDP + H(+) [RHEA:23628]
  an alpha-Neu5Ac-(2->3)-beta-D-Gal-(1->3)-D-GlcNAc derivative + GDP-beta-L-fucose = an alpha-Neu5Ac-(2->3)-beta-D-Gal-(1->3)-[alpha-L-Fuc-(1->4)]-beta-D-GlcNAc derivative + GDP + H(+) [RHEA:62904]
Member: 4-galactosyl-N-acetylglucosaminide 3-alpha-L-fucosyltransferase (EC 2.4.1.152). Genes: FUT9 (A0A2U4AUW3)
  an N-acetyl-alpha-neuraminyl-(2->3)-beta-D-galactosyl-(1->4)-N-acetyl-beta-D-glucosaminyl derivative + GDP-beta-L-fucose = an alpha-Neu5Ac-(2->3)-beta-D-Gal-(1->4)-[alpha-L-Fuc-(1->3)]-beta-D-GlcNAc derivative + GDP + H(+) [RHEA:56076]
  a beta-D-galactosyl-(1->4)-N-acetyl-beta-D-glucosaminyl derivative + GDP-beta-L-fucose = a beta-D-galactosyl-(1->4)-[alpha-L-fucosyl-(1->3)]-N-acetyl-beta-D-glucosaminyl derivative + GDP + H(+) [RHEA:14257]
  an alpha-Neu5Ac-(2->3)-beta-D-Gal-(1->4)-beta-D-GlcNAc-(1->3)-beta-D-Gal-(1->4)-beta-D-GlcNAc derivative + GDP-beta-L-fucose = an alpha-Neu5Ac-(2->3)-beta-D-Gal-(1->4)-beta-D-GlcNAc-(1->3)-beta-D-Gal-(1->4)-[alpha-L-Fuc-(1->3)]-beta-D-GlcNAc derivative + GDP + H(+) [RHEA:68044]
  a neolactoside nLc4Cer + GDP-beta-L-fucose = a neolactoside III(3)-alpha-Fuc-nLc4Cer + GDP + H(+) [RHEA:48376]
  alpha-N-glycoloylneuraminosyl-(2->3)-beta-D-galactosyl-(1->4)-N-acetyl-beta-D-glucosaminyl-(1->3)-beta-D-galactosyl-(1->4)-N-acetyl-beta-D-glucosaminyl-(1->3)-beta-D-galactosyl-(1->4)-beta-D-glucosyl-(1<->1')-ceramide + GDP-beta-L-fucose = alpha-N-glycoloylneuraminosyl-(2->3)-beta-D-galactosyl-(1->4)-N-acetyl-beta-D-glucosaminyl-(1->3)-beta-D-galactosyl-(1->4)-[alpha-L-fucosyl-(1->3)]-N-acetyl-beta-D-glucosaminyl-(1->3)-beta-D-galactosyl-(1->4)-beta-D-glucosyl-(1<->1')-ceramide + GDP + H(+) [RHEA:48388]
  alpha-D-galactosyl-(1->3)-beta-D-galactosyl-(1->4)-N-acetyl-beta-D-glucosaminyl-(1->3)-beta-D-galactosyl-(1->4)-beta-D-glucosyl-(1<->1')-ceramide + GDP-beta-L-fucose = a neolactoside IV(3)-alpha-Gal,III(3)-alpha-Fuc-nLc4Cer + GDP + H(+) [RHEA:48380]
  an alpha-L-Fuc-(1->2)-beta-D-Gal-(1->4)-beta-D-GlcNAc derivative + GDP-beta-L-fucose = an alpha-L-Fuc-(1->2)-beta-D-Gal-(1->4)-[alpha-L-Fuc-(1->3)]-beta-D-GlcNAc derivative + GDP + H(+) [RHEA:77191]
  beta-D-Gal-(1->4)-beta-D-GlcNAc-(1->3)-beta-D-Gal-(1->4)-D-Glc + GDP-beta-L-fucose = beta-D-Gal-(1->4)-[alpha-L-Fuc-(1->3)]-beta-D-GlcNAc-(1->3)-beta-D-Gal-(1->4)-D-Glc + GDP + H(+) [RHEA:77187]
Member: 4-galactosyl-N-acetylglucosaminide 3-alpha-L-fucosyltransferase (EC 2.4.1.152). Genes: FUT4 (A0A2U4AEX8)
  an N-acetyl-alpha-neuraminyl-(2->3)-beta-D-galactosyl-(1->4)-N-acetyl-beta-D-glucosaminyl derivative + GDP-beta-L-fucose = an alpha-Neu5Ac-(2->3)-beta-D-Gal-(1->4)-[alpha-L-Fuc-(1->3)]-beta-D-GlcNAc derivative + GDP + H(+) [RHEA:56076]
  a beta-D-galactosyl-(1->4)-N-acetyl-beta-D-glucosaminyl derivative + GDP-beta-L-fucose = a beta-D-galactosyl-(1->4)-[alpha-L-fucosyl-(1->3)]-N-acetyl-beta-D-glucosaminyl derivative + GDP + H(+) [RHEA:14257]
  an alpha-Neu5Ac-(2->3)-beta-D-Gal-(1->4)-beta-D-GlcNAc-(1->3)-beta-D-Gal-(1->4)-beta-D-GlcNAc derivative + GDP-beta-L-fucose = an alpha-Neu5Ac-(2->3)-beta-D-Gal-(1->4)-beta-D-GlcNAc-(1->3)-beta-D-Gal-(1->4)-[alpha-L-Fuc-(1->3)]-beta-D-GlcNAc derivative + GDP + H(+) [RHEA:68044]
  an alpha-Neu5Ac-(2->3)-beta-D-Gal-(1->4)-beta-D-GlcNAc6S derivative + GDP-beta-L-fucose = an alpha-Neu5Ac-(2->3)-beta-D-Gal-(1->4)-[alpha-L-Fuc-(1->3)]-beta-D-GlcNAc6S derivative + GDP + H(+) [RHEA:62004]
Member: EGF-domain serine glucosyltransferase (EC 2.4.1.376); EGF-domain serine xylosyltransferase (EC 2.4.2.63). Genes: POGLUT3 (A0A2U3VAR2), POGLUT2 (A0A2U4A6E5)
  L-seryl-[EGF-like domain protein] + UDP-alpha-D-glucose = 3-O-(beta-D-glucosyl)-L-seryl-[EGF-like domain protein] + UDP + H(+) [RHEA:58116]
  L-seryl-[EGF-like domain protein] + UDP-alpha-D-xylose = 3-O-(beta-D-xylosyl)-L-seryl-[EGF-like domain protein] + UDP + H(+) [RHEA:62016]
Member. Genes: UGGT1 (A0A2U4B2D2), UGGT2 (A0A6J3QBB6)
  N(4)-(alpha-D-Man-(1->2)-alpha-D-Man-(1->2)-alpha-D-Man-(1->3)-[alpha-D-Man-(1->2)-alpha-D-Man-(1->3)-[alpha-D-Man-(1->2)-alpha-D-Man-(1->6)]-alpha-D-Man-(1->6)]-beta-D-Man-(1->4)-beta-D-GlcNAc-(1->4)-beta-D-GlcNAc)-L-asparaginyl-[protein] (N-glucan mannose isomer 9A1,2,3B1,2,3) + UDP-alpha-D-glucose = N(4)-(alpha-D-Glc-(1->3)-alpha-D-Man-(1->2)-alpha-D-Man-(1->2)-alpha-D-Man-(1->3)-[alpha-D-Man-(1->2)-alpha-D-Man-(1->3)-[alpha-D-Man-(1->2)-alpha-D-Man-(1->6)]-alpha-D-Man-(1->6)]-beta-D-Man-(1->4)-beta-D-GlcNAc-(1->4)-beta-D-GlcNAc)-L-asparaginyl-[protein] + UDP + H(+) [RHEA:61304]
Member: EGF-domain serine xylosyltransferase (EC 2.4.2.63); EGF-domain serine glucosyltransferase (EC 2.4.1.376). Genes: POGLUT2 (A0A2U4A6J5)
  L-seryl-[EGF-like domain protein] + UDP-alpha-D-xylose = 3-O-(beta-D-xylosyl)-L-seryl-[EGF-like domain protein] + UDP + H(+) [RHEA:62016]
  L-seryl-[EGF-like domain protein] + UDP-alpha-D-glucose = 3-O-(beta-D-glucosyl)-L-seryl-[EGF-like domain protein] + UDP + H(+) [RHEA:58116]
Member: peptide-O-fucosyltransferase (EC 2.4.1.221). Genes: POFUT1 (A0A2U3V970), FUT11 (A0A2U4BEL1), FUT10 (A0A6J3QRG8)
  L-seryl-[protein] + GDP-beta-L-fucose = 3-O-(alpha-L-fucosyl)-L-seryl-[protein] + GDP + H(+) [RHEA:63644]
  L-threonyl-[protein] + GDP-beta-L-fucose = 3-O-(alpha-L-fucosyl)-L-threonyl-[protein] + GDP + H(+) [RHEA:70491]
Member: peptide-O-fucosyltransferase (EC 2.4.1.221). Genes: FUT10 (A0A6J3QQU5)
  L-threonyl-[protein] + GDP-beta-L-fucose = 3-O-(alpha-L-fucosyl)-L-threonyl-[protein] + GDP + H(+) [RHEA:70491]
  L-seryl-[protein] + GDP-beta-L-fucose = 3-O-(alpha-L-fucosyl)-L-seryl-[protein] + GDP + H(+) [RHEA:63644]
Member: polyprenal reductase (EC 1.3.1.94); 3-oxo-5alpha-steroid 4-dehydrogenase (NADP(+)) (EC 1.3.1.22). Genes: LOC117311100 (A0A6J3QYP0), SRD5A3 (A0A6J3RDT4)
  a di-trans,poly-cis-dolichal + NADP(+) = a di-trans,poly-cis-polyprenal + NADPH + H(+) [RHEA:80727]
  androst-4-ene-3,17-dione + NADPH + H(+) = 5alpha-androstan-3,17-dione + NADP(+) [RHEA:50816]
  17beta-hydroxy-5alpha-androstan-3-one + NADP(+) = testosterone + NADPH + H(+) [RHEA:50820]
  a 3-oxo-5alpha-steroid + NADP(+) = a 3-oxo-Delta(4)-steroid + NADPH + H(+) [RHEA:54384]
Member: polyprenal reductase (EC 1.3.1.94); 3-oxo-5alpha-steroid 4-dehydrogenase (NADP(+)) (EC 1.3.1.22). Genes: SRD5A3 (A0A6J3RED4)
  a di-trans,poly-cis-dolichal + NADP(+) = a di-trans,poly-cis-polyprenal + NADPH + H(+) [RHEA:80727]
  17beta-hydroxy-5alpha-androstan-3-one + NADP(+) = testosterone + NADPH + H(+) [RHEA:50820]
  a 3-oxo-5alpha-steroid + NADP(+) = a 3-oxo-Delta(4)-steroid + NADPH + H(+) [RHEA:54384]
Other members. Genes: DDOST (A0A2U3UYP0), RPN2 (A0A2U3V0M8), GALNT5 (A0A2U3V2B3), RPN1 (A0A2U3V2W5), POGLUT1 (A0A2U3V4Z4), OSTC (A0A2U3V650), DPM3 (A0A2U3V7T2), TMTC4 (A0A2U4A676), TUSC3 (A0A2U4A7N3), GALNT13 (A0A2U4AA85), MAGT1 (A0A2U4B3E0), GALNT7 (A0A2U4B425), TMTC1 (A0A2U4BDP6), ALG9 (A0A2U4BW81), POGLUT3 (A0A2U4BWC5), GALNT18 (A0A2U4CE80), DAD1 (A0A2U4CFA6), ALG8 (A0A2U4CFW8), GALNT12 (A0A2U4CGP0), GALNT1 (A0A6J3PTP8), OGT (A0A6J3QTG3), DPM2 (A0A6J3RIV1), TMTC3 (A0A6J3S6K0)
